Bipolaris_sorokiniana_carvefungi (JorgeAEP/JorgeEspejel_MasterThesis), a genome-scale metabolic model of Bipolaris sorokiniana: subsystems with one or two reactions
The model file names no subsystems; reactions are grouped by the subsystem or pathway that their identifiers have in BiGG, VMH, KEGG or MetaCyc, so a group may be only a fragment of its pathway.

- glycolaldehyde + H+ + NADPH(4-) <=> ethylene glycol + NADP(3-) in the cytosol. ethylene glycol dehydrogenase (1.1.1.2), encoded by XP_007701008.1 or XP_007694504.1 or XP_007700670.1 or XP_007700962.1.
Subsystem: ethylene glycol biosynthesis (engineered)

- H+ + NADPH(4-) + zymosterone <=> NADP(3-) + zymosterol in the endoplasmic reticulum. (1.1.1.270), encoded by XP_007695417.1.
- 2 2-trans,6-trans-farnesyl diphosphate(3-) + H+ + NADPH(4-) => NADP(3-) + 2 diphosphate(3-) + squalene in the endoplasmic reticulum. squalene synthase (2.5.1.21), encoded by XP_007698345.1.
Subsystem: superpathway of ergosterol biosynthesis I

- S-(hydroxymethyl)glutathione(1-) + NADP(3-) <=> S-formylglutathionate(1-) + H+ + NADPH(4-) in the cytosol. S-(hydroxymethyl)glutathione:NADP+ oxidoreductase (1.1.1.284), encoded by XP_007705308.1.
Subsystem: formaldehyde oxidation II (glutathione-dependent)

- 6-phosphonatooxy-D-gluconate + NAD(1-) => CO2 + NADH(2-) + D-ribulose 5-phosphate in the cytosol. 6-phospho-D-gluconate:NAD+ 2-oxidoreductase (decarboxylating) (1.1.1.343), encoded by XP_007694795.1 or XP_007697525.1.
Subsystem: heterolactic fermentation

- (R)-acetoin + H+ + NADH(2-) <=> (R,R)-butane-2,3-diol + NAD(1-) in the cytosol. (R.R)-Butane-2.3-diol:NAD+ oxidoreductase (1.1.1.4), encoded by XP_007699516.1 or XP_007694505.1.
- meso-butane-2,3-diol + NAD(1-) <=> (R)-acetoin + H+ + NADH(2-) in the cytosol. (R,R)-Butane-2,3-diol:NAD+ oxidoreductase (EC 1.1.1.4), encoded by XP_007699516.1 or XP_007694505.1.
Subsystem: Butanoate metabolism

- (S)-2-acetolactate + NADPH(4-) => (R)-2,3-dihydroxy-3-methylbutanoate + NADP(3-) in the mitochondrion. (R)-2.3-dihydroxy-3-methylbutanoate:NADP+ oxidoreductase (isomerizing) (1.1.1.86|1.1.1.383), encoded by XP_007695909.1.
Subsystem: superpathway of branched chain amino acid biosynthesis

- (9Z,12Z)-linoleate + dioxygen + H+ => 8(R)-HPODE in the cytosol. linoleate:oxygen (8R)-oxidoreductase (1.13.11.60), encoded by XP_007694104.1.
- 8(R)-HPODE => 5S,8R-DiHODE in the cytosol. (8R.9Z.12Z)-8-hydroperoxyoctadeca-9.12-dienoate hydroxymutase [(5S.8R.9Z.12Z)-5.8-dihydroxyoctadeca-9.12-dienoate-forming] (5.4.4.5), encoded by XP_007694104.1.
Subsystem: Linoleic acid metabolism

- myo-Inositol + dioxygen => D-glucopyranuronate + H2O + H+ in the cytosol. myo-Inositol:oxygen oxidoreductase (1.13.99.1), encoded by XP_007694674.1.
Subsystem: Ascorbate and aldarate metabolism

- (2-hydroxyphenyl)acetate + H+ + NADH(2-) + dioxygen => H2O + homogentisate + NAD(1-) in the cytosol. (1.14.13.-), no gene assigned.
Subsystem: Styrene degradation

- coenzyme A(4-) + NAD(1-) + pyruvate => acetyl-CoA(4-) + CO2 + NADH(2-) in the mitochondrion. pyruvate:NAD+ 2-oxidoreductase (CoA-acetylating) (1.2.4.1|1.8.1.4|2.3.1.12), encoded by XP_007701898.1.
Subsystem: pyruvate fermentation to acetate and lactate I

- 2-oxoglutarate + coenzyme A(4-) + NAD(1-) => CO2 + NADH(2-) + succinyl-CoA in the mitochondrion. 2-Oxoglutarate dehydrogenase complex (1.2.4.2|1.8.1.4|2.3.1.40.5) (EC 2.3.1.61), encoded by XP_007696167.1.
Subsystem: superpathway of cytosolic glycolysis (plants), pyruvate dehydrogenase and TCA cycle

- H+ + L-tyrosine zwitterion => CO2 + tyraminium(1+) in the cytosol. L-tyrosine carboxy-lyase (tyramine-forming) (4.1.1.25|4.1.1.28), encoded by XP_007705447.1.
- H2O + dioxygen + tyraminium(1+) => (4-hydroxyphenyl)acetaldehyde + hydrogen peroxide + ammonium in the cytosol. Tyramine:oxygen oxidoreductase(deaminating)(flavin-containing) (1.4.3.4|1.4.3.21|1.4.9.2), encoded by XP_007701695.1.
Subsystem: Tyrosine metabolism

- acetoacetyl-CoA(4-) + acetyl-CoA(4-) + H2O => coenzyme A(4-) + H+ + (S)-3-hydroxy-3-methylglutaryl-CoA in the cytosol. acetyl-CoA:acetoacetyl-CoA C-acetyltransferase (thioester-hydrolysing. carboxymethyl-forming) (2.3.3.10), encoded by XP_007703205.1.
Subsystem: Synthesis and degradation of ketone bodies

- dolichyl phosphate + GDP-alpha-D-mannose(2-) => dolichyl D-mannosyl phosphate + GDP(3-) + 2 H+ in the cytosol. GDPmannose:dolichyl-phosphate O-D-mannosyltransferase (2.4.1.83), encoded by XP_007703138.1.
Subsystem: N-Glycan biosynthesis

- 3,4-dihydroxybenzoate + all-trans-hexaprenyl diphosphate => 3-hexaprenyl-4,5-dihydroxybenzoate + diphosphate(3-) in the mitochondrion. (2.5.1.-), no gene assigned.
- vanillate + H+ + all-trans-hexaprenyl diphosphate => 3-hexaprenyl-4-hydroxy-5-methoxybenzoate + diphosphate(3-) in the mitochondrion. (2.5.1.-), no gene assigned.
Subsystem: ubiquinol-6 bypass biosynthesis (eukaryotic)

- ATP(4-) + sedoheptulose 7-phosphate(2-) => ADP(3-) + H+ + sedoheptulose 1,7-bisphosphate(4-) in the cytosol. phosphofructokinase (2.7.1.11), encoded by XP_007703190.1.
Subsystem: sedoheptulose bisphosphate bypass

- acetate + ATP(4-) => acetyl phosphate(2-) + ADP(3-) in the cytosol. ATP:acetate phosphotransferase (2.7.2.1|2.7.2.15), encoded by XP_007700449.1.
- L-cysteate(1-) + H+ => taurine zwitterion + CO2 in the cytosol. 3-Sulfo-L-alanine carboxy-lyase (taurine-forming) (4.1.1.15), encoded by XP_007705688.1 or XP_007694659.1.
Subsystem: Taurine and hypotaurine metabolism

- ATP(4-) + H2O => ADP(3-) + 2 H+ + polyphosphate in the cytosol. ATP:polyphosphate phosphotransferase (2.7.4.1), encoded by XP_007704172.1.
Subsystem: polyphosphate metabolism

- ATP(4-) + H+ + 1-diphospho-1D-myo-inositol 2,3,4,5,6-pentakisphosphate(13-) => ADP(3-) + 1,5-bis(diphospho)-1D-myo-inositol 2,3,4,6-tetrakisphosphate(13-) in the cytosol. ATP:1D-myo-inositol 1-diphosphate 2.3.4.5.6-pentakisphosphate 5-phosphotransferase (2.7.4.21), encoded by XP_007702825.1.
Subsystem: inositol diphosphates biosynthesis

- H2O + NADPH(4-) => NADH(2-) + phosphate in the cytosol. (3.1.3.-), no gene assigned.
Subsystem: NAD/NADH phosphorylation and dephosphorylation

- ADP-D-ribose 1',2'-cyclic phosphate(3-) + H2O => ADP ribose 1''-phosphate + H+ in the cytosol. phosphohydrolase (3.1.4.-), no gene assigned.
Subsystem: tRNA splicing I

- GTP(4-) + H2O => 7,8-dihydroneopterin 3'-triphosphate(4-) + formate + H+ in the cytosol. GTP 7,8-8,9-dihydrolase(3.5.4.16), encoded by XP_007696808.1.
Subsystem: superpathway of chorismate metabolism

- H2O + diphosphate(3-) => H+ + 2 phosphate in the mitochondrion. diphosphate phosphohydrolase (3.6.1.1), encoded by XP_007696717.1.
- H2O + diphosphate(3-) => H+ + 2 phosphate in the endoplasmic reticulum. diphosphate phosphohydrolase (3.6.1.1), encoded by XP_007696717.1.
Subsystem: (aminomethyl)phosphonate degradation

- H+ + pyruvate => acetaldehyde + CO2 in the cytosol. pyruvate carboxy-lyase (acetaldehyde-forming) (4.1.1.1), encoded by XP_007705293.1 or XP_007696401.1.
Subsystem: pyruvate fermentation to ethanol II

- acetaldehyde + H+ + pyruvate => (R)-acetoin + CO2 in the cytosol. pyruvate decarboxylase facilitated (4.1.1.1), encoded by XP_007705293.1 or XP_007696401.1.
Subsystem: pyruvate fermentation to acetoin III

- cis-aconitate(3-) + H+ => CO2 + itaconate(2-) in the cytosol. cis-Aconitate carboxy-lyase (4.1.1.6), encoded by XP_007694446.1.
- glyoxylate + H2O + propionyl-CoA(4-) => (R)-2-hydroxyglutarate + coenzyme A(4-) + H+ in the cytosol. propanoyl-CoA:glyoxylate C-propanoyltransferase (thioester-hydrolysing. 2-carboxyethyl-forming);2-hydroxyglutarate glyoxylate-lyase (CoA-propanoylating) (2.3.3.11), no gene assigned.
Subsystem: C5-Branched dibasic acid metabolism

- geranylgeranyl diphosphate(3-) => ent-copalyl diphosphate in the cytosol. ent-copalyl-diphosphate lyase (5.5.1.13), encoded by XP_007706027.1.
- ent-copalyl diphosphate => ent-kaurene + diphosphate(3-) in the cytosol. ent-copalyl-diphosphate diphosphate-lyase (4.2.3.19), encoded by XP_007706027.1.
Subsystem: Diterpenoid biosynthesis

- alpha-D-glucose 6-phosphate(2-) => 1D-myo-inositol 1-phosphate in the cytosol. 1D-myo-inositol-3-phosphate lyase (isomerizing) (5.5.1.4), encoded by XP_007699586.1.
Subsystem: Streptomycin biosynthesis

- adipate(2-) + ATP(4-) + coenzyme A(4-) => adipoyl-CoA(5-) + AMP(2-) + diphosphate(3-) in the mitochondrion. adipate-CoA ligase (6.2.1.-), no gene assigned.
Subsystem: Caprolactam degradation

- 4-(2-aminophenyl)-2,4-dioxobutanoate => H2O + kynurenate in the cytosol. spontaneous reaction, no gene assigned.
Subsystem: L-tryptophan degradation XI (mammalian, via kynurenine)

- 2,5-furandimethanol + NAD(1-) <=> 5-hydroxymethylfurfural + H+ + NADH(2-) in the cytosol. hydroxymethylfurfural reductase (1.1.1.-), no gene assigned.
Subsystem: Furfural degradation

- (S)-methylmalonate semialdehyde + H+ + NADH(2-) => (S)-3-hydroxyisobutyrate + NAD(1-) in the mitochondrion. 3-Hydroxy-2-methylpropanoate:NAD+ oxidoreductase (1.1.1.31|1.1.1.35), encoded by XP_007706034.1.
- (S)-methylmalonate semialdehyde + coenzyme A(4-) + NAD(1-) => propionyl-CoA(4-) + CO2 + NADH(2-) in the cytosol. (S)-Methylmalonate semialdehyde:NAD+ oxidoreductase (CoA-propanoylating) (1.2.1.27), encoded by XP_007701531.1.
Subsystem: Valine, leucine and isoleucine degradation

- 2 H+ + NADH(2-) + dioxygen + salicylate => Catechol + CO2 + H2O + NAD(1-) in the cytosol. salicylate.NADH:oxygen oxidoreductase (1-hydroxylating. decarboxylating) (1.14.13.1), encoded by XP_007700872.1.
Subsystem: Dioxin degradation

- Phenol + H+ + NADPH(4-) + dioxygen => Catechol + H2O + NADP(3-) in the cytosol. phenol.NADPH:oxogen oxidoreductase (2-hydroxylating) (1.14.13.7), encoded by XP_007701173.1 or XP_007699257.1.
Subsystem: Aminobenzoate degradation

- benzoate(1-) + NADPH(4-) + dioxygen + H+ => 3-hydroxybenzoate + NADP(3-) + H2O in the cytosol. benzoate.[reduced NADPH---hemoprotein reductase]:oxygen oxidoreductase (4-hydroxylating) (1.14.14.92), encoded by XP_007701331.1.
Subsystem: Benzoate degradation

- S-adenosyl-L-methionine zwitterion + Catechol <=> guaiacol + S-adenosyl-L-homocysteine zwitterion + 2 H+ in the cytosol. S-adenosyl-L-methionine:catechol O-methyltransferase (2.1.1.6), encoded by XP_007702466.1.
Subsystem: guaiacol biosynthesis

- hydroquinone + alpha-D-glucose => arbutin + H2O in the cytosol. (3.2.1.21), encoded by XP_007697019.1.
Subsystem: firefly bioluminescence

- ATP(4-) + coenzyme A(4-) + propionate => AMP(2-) + propionyl-CoA(4-) + diphosphate(3-) in the cytosol. Propanoate:CoA ligase (AMP-forming) (6.2.1.1|6.2.1.17), encoded by XP_007697542.1.
Subsystem: beta-alanine biosynthesis II

- H2O + (6R)-5,10-methylenetetrahydrofolate(2-) => formaldehyde + (6S)-5,6,7,8-tetrahydrofolate in the cytosol. spontaneous 1 0 0 0 0 1 0 0 0 0 1 0 0 0 0 1 0 0 0 0 1 0 0 0 0, no gene assigned.
Subsystem: formaldehyde assimilation I (serine pathway)